Redox homeostasis > ascorbate-based redox regulation > ascorbate peroxidase (APX)
Arabidopsis thaliana, MapMan bin assignment (PLAZA 5.0)

Identifier: 10.5.1
Parent bin: Redox homeostasis > ascorbate-based redox regulation

Genes assigned to this bin (8):
- APX1 (ascorbate peroxidase 1)
- APX2 (ascorbate peroxidase 2)
- APX3 (ascorbate peroxidase 3)
- APX5 (ascorbate peroxidase 5)
- APX6 (ascorbate peroxidase 6)
- SAPX (stromal ascorbate peroxidase)
- TAPX (thylakoidal ascorbate peroxidase)
- TL29 (ascorbate peroxidase 4)
